Amino acid metabolism > biosynthesis > aspartate family > aspartate-derived amino acids > isoleucine > acetolactate synthase complex > catalytic subunit
Avicennia marina, MapMan bin assignment (PLAZA 5.0)

Identifier: 4.1.2.2.8.3.1
Parent bin: Amino acid metabolism > biosynthesis > aspartate family > aspartate-derived amino acids > isoleucine > acetolactate synthase complex

Genes assigned to this bin (1):
- MSTRG.11276
